Pathway: Fructose and mannose metabolism - Salvelinus fontinalis (brook trout)
KEGG pathway sfon00051
Organism: Salvelinus fontinalis (brook trout) (Eukaryotes > Animals > Fishes > other Teleostei)
The steps and any description are KEGG's general ones. This genome's genes are matched to them by orthology.
Class: Metabolism > Carbohydrate metabolism

GDP-Man biosynthesis, Man => GDP-Man (module M01015, complete in this genome):
1. D-Mannose => D-Mannose 6-phosphate. ATP + D-Mannose <=> ADP + D-Mannose 6-phosphate (R01326, EC 2.7.1.1). Catalysed by hexokinase: 129818234, 129826536, 129828673, 129837207, 129839303, 129853478, hk1 (129860358), hkdc1 (129860365).
2. D-Mannose 6-phosphate <=> D-Mannose 1-phosphate (R01818, EC 5.4.2.8). Catalysed by phosphomannomutase: 129827318, pmm2 (129856051).
3. D-Mannose 1-phosphate => GDP-mannose. GTP + D-Mannose 1-phosphate <=> Diphosphate + GDP-mannose (R00885, EC 2.7.7.13). Catalysed by mannose-1-phosphate guanylyltransferase: gmppb (129815779), 129816359, gmppaa (129821352).

GDP-L-Fuc biosynthesis, GDP-Man => GDP-L-Fuc (module M01016, complete in this genome):
1. GDP-mannose => GDP-4-dehydro-6-deoxy-D-mannose. GDP-mannose <=> GDP-4-dehydro-6-deoxy-D-mannose + H2O (R00888, EC 4.2.1.47). Catalysed by GDPmannose 4,6-dehydratase: gmds (129869543).
2. GDP-4-dehydro-6-deoxy-D-mannose => GDP-L-fucose. GDP-L-fucose + NADP+ <=> GDP-4-dehydro-6-deoxy-D-mannose + NADPH + H+ (R05692, EC 1.1.1.271). Catalysed by GDP-L-fucose synthase: 129843018, 129843019, 129855473, 129862056, 129869549.

Further reactions:
* D-Fructose 6-phosphate <=> D-Mannose 6-phosphate. D-Mannose 6-phosphate <=> D-Fructose 6-phosphate (R00772, EC 5.3.1.8). Catalysed by mannose-6-phosphate isomerase: mpi (129862807).
* D-Fructose => D-Fructose 6-phosphate. ATP + D-Fructose <=> ADP + D-Fructose 6-phosphate (R00760, EC 2.7.1.1). Catalysed by hexokinase: 129818234, 129826536, 129828673, 129837207, 129839303, 129853478, hk1, hkdc1.
* D-Fructose 6-phosphate => D-Fructose 1,6-bisphosphate. ATP + D-Fructose 6-phosphate <=> ADP + D-Fructose 1,6-bisphosphate (R00756, EC 2.7.1.11). Catalysed by 6-phosphofructokinase 1: 129814169, 129815531, pfkla (129816965), pfkpa (129822859), 129823976, 129829613, 129848359, 129860501.
* D-Fructose 1,6-bisphosphate => D-Fructose 6-phosphate. D-Fructose 1,6-bisphosphate + H2O <=> D-Fructose 6-phosphate + Orthophosphate (R00762, EC 3.1.3.11). Catalysed by fructose-1,6-bisphosphatase I: 129811562, 129818791, fbp1a (129826799), fbp2 (129853031).
* D-Fructose 1,6-bisphosphate <=> D-Glyceraldehyde 3-phosphate. D-Fructose 1,6-bisphosphate <=> Glycerone phosphate + D-Glyceraldehyde 3-phosphate (R01068, EC 4.1.2.13). Catalysed by fructose-bisphosphate aldolase, class I: 129822203, 129827790, 129831998, 129854245, 129855704, 129857932, 129860392, aldocb (129864199), 129868209.
* D-Glyceraldehyde 3-phosphate <=> Glycerone phosphate (R01015, EC 5.3.1.1). Catalysed by triosephosphate isomerase (TIM): 129819717, tpi1a (129831270), 129837419, 129857747.
* beta-D-Fructose 2,6-bisphosphate => D-Fructose 6-phosphate. beta-D-Fructose 2,6-bisphosphate + H2O <=> D-Fructose 6-phosphate + Orthophosphate (R00763, EC 3.1.3.46). Catalysed by 6-phosphofructo-2-kinase / fructose-2,6-biphosphatase 3: 129838543, 129865196; fructose-2,6-bisphosphatase: 129862400, 129864996; 6-phosphofructo-2-kinase / fructose-2,6-biphosphatase 1: 129829755, 129860623, 129865656; 6-phosphofructo-2-kinase / fructose-2,6-biphosphatase 2: 129815148, 129850453, pfkfb2a (129860843); 6-phosphofructo-2-kinase / fructose-2,6-biphosphatase 4: 129815083, 129815489, 129847615, 129851056.
* D-Fructose => D-Fructose 1-phosphate. ATP + D-Fructose <=> ADP + D-Fructose 1-phosphate (R00866, EC 2.7.1.3). Catalysed by ketohexokinase: khk (129811384).
* D-Fructose 1-phosphate <=> Glycerone phosphate + D-Glyceraldehyde (R02568, EC 4.1.2.13). Catalysed by fructose-bisphosphate aldolase, class I: 129822203, 129827790, 129831998, 129854245, 129855704, 129857932, 129860392, aldocb, 129868209.
* D-Glyceraldehyde => D-Glyceraldehyde 3-phosphate. ATP + D-Glyceraldehyde <=> ADP + D-Glyceraldehyde 3-phosphate (R01059, EC 2.7.1.28). Catalysed by triose/dihydroxyacetone kinase / FAD-AMP lyase (cyclizing): tkfc (129866018).
* beta-D-Fructose 2,6-bisphosphate => beta-D-Fructose 6-phosphate. beta-D-Fructose 2,6-bisphosphate + H2O <=> beta-D-Fructose 6-phosphate + Orthophosphate (R02731, EC 3.1.3.46). Catalysed by 6-phosphofructo-2-kinase / fructose-2,6-biphosphatase 3: 129838543, 129865196; fructose-2,6-bisphosphatase: 129862400, 129864996.
* D-Sorbitol <=> D-Fructose. D-Sorbitol + NAD+ <=> D-Fructose + NADH + H+ (R00875, EC 1.1.1.14). Catalysed by L-iditol 2-dehydrogenase: sord (129854318).
* D-Sorbitol <=> alpha-D-Glucose. D-Sorbitol + NADP+ <=> alpha-D-Glucose + NADPH + H+ (R01787, EC 1.1.1.21). Catalysed by aldehyde reductase: 129838493, 129865342.
* alpha-D-Glucose <=> D-Fructose (R00878, EC 5.3.1.5). Catalysed by xylose isomerase: 129857382.
* L-Fucose => L-Fucose 1-phosphate. ATP + L-Fucose <=> ADP + L-Fucose 1-phosphate (R03161, EC 2.7.1.52). Catalysed by fucokinase: 129862873.
* L-Fucose 1-phosphate <=> GDP-L-fucose. GTP + L-Fucose 1-phosphate <=> Diphosphate + GDP-L-fucose (R01951, EC 2.7.7.30). Catalysed by fucose-1-phosphate guanylyltransferase: 129811035.
* L-Fucose => L-Fucono-1,5-lactone. L-Fucose + NAD+ <=> L-Fucono-1,5-lactone + NADH + H+ (R08926, EC 1.1.1.122). Catalysed by D-threo-aldose 1-dehydrogenase: 129825011, 129833456.
* L-Fuconate => 2-Dehydro-3-deoxy-L-fuconate. L-Fuconate <=> 2-Dehydro-3-deoxy-L-fuconate + H2O (R03688, EC 4.2.1.68). Catalysed by L-fuconate dehydratase: enosf1 (129822765).
* alpha-L-Fucopyranose <=> beta-L-Fucopyranose (R10764, EC 5.1.3.29). Catalysed by L-fucose mutarotase: fuom (129836049).

Modules complete in this genome:
* GDP-L-Fuc biosynthesis, GDP-Man => GDP-L-Fuc (M01016)
* GDP-Man biosynthesis, Man => GDP-Man (M01015)
* GDP-Man biosynthesis, Fru-6P => GDP-Man (M01000)
